# Protein translocation > mitochondrion > inner mitochondrion membrane TIM translocation system > Tim21 component

Organism: Arabidopsis thaliana
Source: MapMan bin assignment (Mercator4 X4, Ensembl Plants 39)

Genes assigned to this bin (1):
- SD3 (import inner membrane translocase subunit)

Identifier: 23.2.3.6
Parent bin: Protein translocation > mitochondrion > inner mitochondrion membrane TIM translocation system
